Target: Kmt2b
Organism: Mus musculus (translated from human by orthology)
Evidence: text mining, prediction, high-throughput screens or automatic expansion of pathway diagrams; not curated as such by hand
Identifier: F8WJ40

Text-mined or predicted regulation:
- Cdk1 (Cyclin-dependent kinase 1) acts on Kmt2b [NetworKIN; PMID 17570479]
- Kmt2a (Histone-lysine N-methyltransferase 2A) induces transcription of Kmt2b [ExTRI; PMID 23358417]
- Transcription factors without a cited paper, each regulates transcription of Kmt2b: Batf, Ctcf, Znf263 [ENCODE-proximal]; Egr1 [HOCOMOCO, ReMap, DoRothEA confidence C]; Foxp2 [ReMap, DoRothEA confidence D]; Mbd1 [ARACNe-GTEx, ReMap, DoRothEA confidence C]; Six5 [ENCODE-proximal, ReMap, DoRothEA confidence D]; Sox9 [JASPAR, ReMap, DoRothEA confidence C]